# Base excision repair - Nitrosopumilus ureiphilus
KEGG pathway nue03410
Organism: Nitrosopumilus ureiphilus (Prokaryotes > Archaea > Nitrososphaerota > Nitrosopumilus)
Genes are placed on KEGG's reference pathway by orthology. The organism may not use every step.
Class: Genetic Information Processing > Replication and repair

Base excision repair (BER) is the predominant DNA damage repair pathway for the processing of small base lesions, derived from oxidation and alkylation damages. BER is normally defined as DNA repair initiated by lesion-specific DNA glycosylases and completed by either of the two sub-pathways: short-patch BER where only one nucleotide is replaced and long-patch BER where 2-13 nucleotides are replaced. Each sub-pathway of BER relies on the formation of protein complexes that assemble at the site of the DNA lesion and facilitate repair in a coordinated fashion. This process of complex formation appears to provide an increase in specificity and efficiency to the BER pathway, thereby facilitating the maintenance of genome integrity by preventing the accumulation of highly toxic repair intermediates.

Genes:
  C5F50_11295: DNA repair protein [K03660; EC 3.2.2.-, 4.2.99.18]
  C5F50_00260: DNA lyase [K10773; EC 3.2.2.-, 4.2.99.18]
  C5F50_08050: DNA-3-methyladenine glycosylase [K03652; EC 3.2.2.21]
  pcn (C5F50_12400): proliferating cell nuclear antigen (pcna) [K04802]
  C5F50_05260: flap endonuclease-1 [K04799; EC 3.1.-.-]
  C5F50_07970: ATP-dependent DNA ligase [K10747; EC 6.5.1.1, 6.5.1.6, 6.5.1.7]
  C5F50_04365: DNA-3-methyladenine glycosylase I [K01246; EC 3.2.2.20]
  C5F50_01520: uracil-DNA glycosylase [K21929; EC 3.2.2.27]
  C5F50_08045: uracil-DNA glycosylase [K21929; EC 3.2.2.27]
  C5F50_00315: endonuclease [K01151; EC 3.1.21.2]
  C5F50_11130: single-stranded DNA exonuclease RecJ [K07462; EC 3.1.-.-]
